Riboflavin biosynthesis in Methanosarcina flavescens

Class: Cofactor biosynthesis. Proteins placed by automatic annotation (unreviewed entries).

Sub-pathway: 2-hydroxy-3-oxobutyl phosphate from D-ribulose 5-phosphate
Step 1 of 1: 3,4-dihydroxy-2-butanone-4-phosphate synthase (EC 4.1.99.12). Genes: ribB (AOB57_005555, A0A660HR51)
  D-ribulose 5-phosphate = (2S)-2-hydroxy-3-oxobutyl phosphate + formate + H(+) [RHEA:18457]

Sub-pathway: riboflavin from 2-hydroxy-3-oxobutyl phosphate and 5-amino-6-(D-ribitylamino)uracil
Step 1 of 2: 6,7-dimethyl-8-ribityllumazine synthase (EC 2.5.1.78). Genes: ribH (AOB57_002405, A0A660HQ48)
  (2S)-2-hydroxy-3-oxobutyl phosphate + 5-amino-6-(D-ribitylamino)uracil = 6,7-dimethyl-8-(1-D-ribityl)lumazine + phosphate + 2 H2O + H(+) [RHEA:26152]
Step 2 of 2: riboflavin synthase (EC 2.5.1.9). Genes: AOB57_002410 (A0A660HPI6)
  2 6,7-dimethyl-8-(1-D-ribityl)lumazine + H(+) = 5-amino-6-(D-ribitylamino)uracil + riboflavin [RHEA:20772]

Not placed at a step:
Member: 2,5-diamino-6-(ribosylamino)-4(3H)-pyrimidinone 5'-phosphate reductase (EC 1.1.1.302). Genes: AOB57_006315 (A0A660HRE1)
  2,5-diamino-6-(1-D-ribitylamino)pyrimidin-4(3H)-one 5'-phosphate + NAD(+) = 2,5-diamino-6-(1-D-ribosylamino)pyrimidin-4(3H)-one 5'-phosphate + NADH + H(+) [RHEA:27274]
  2,5-diamino-6-(1-D-ribitylamino)pyrimidin-4(3H)-one 5'-phosphate + NADP(+) = 2,5-diamino-6-(1-D-ribosylamino)pyrimidin-4(3H)-one 5'-phosphate + NADPH + H(+) [RHEA:27278]
